Corynebacterium-Pseudopelargi (paromita98/RECONSTRUCTION-OF-GENOME-SCALE-METABOLIC-MODEL): glycolysis V (Pyrococcus)
Organism: Corynebacterium pseudopelargi
21 reactions and 5 genes.

1. 2-phospho-D-glycerate hydro-lyase (phosphoenolpyruvate-forming) (rxn00459_c0), EC 4.2.1.11
   2-Phospho-D-glycerate <-> H2O + Phosphoenolpyruvate  (cytosol)
   Genes: NZ_CP033898_1_1588086_1586815

2. ATP:pyruvate 2-O-phosphotransferase (rxn00148_c0), EC 2.7.1.40
   H+ + ADP + Phosphoenolpyruvate -> Pyruvate + ATP  (cytosol)
   Genes: NZ_CP033898_1_867571_868974

3. ATP:pyruvate,water phosphotransferase (rxn00147_c0), EC 2.7.9.2
   H2O + Pyruvate + ATP -> Phosphate + 3 H+ + AMP + Phosphoenolpyruvate  (cytosol)

4. GTP:pyruvate 2-O-phosphotransferase (rxn00304_c0), EC 2.7.1.40
   H+ + Phosphoenolpyruvate + GDP -> Pyruvate + GTP  (cytosol)
   Genes: NZ_CP033898_1_867571_868974

5. CTP:pyruvate 2-O-phosphotransferase (rxn00411_c0), EC 2.7.1.40
   H+ + Phosphoenolpyruvate + CDP -> Pyruvate + CTP  (cytosol)
   Genes: NZ_CP033898_1_867571_868974

6. UTP:pyruvate 2-O-phosphotransferase (rxn00460_c0), EC 2.7.1.40
   H+ + UDP + Phosphoenolpyruvate -> Pyruvate + UTP  (cytosol)
   Genes: NZ_CP033898_1_867571_868974

7. ITP:pyruvate 2-O-phosphotransferase (rxn00517_c0), EC 2.7.1.40
   H+ + Phosphoenolpyruvate + IDP -> Pyruvate + ITP  (cytosol)
   Genes: NZ_CP033898_1_867571_868974

8. dATP:pyruvate 2-O-phosphotransferase (rxn00840_c0), EC 2.7.1.40
   H+ + Phosphoenolpyruvate + dADP -> Pyruvate + dATP  (cytosol)
   Genes: NZ_CP033898_1_867571_868974

9. dGTP:pyruvate 2-O-phosphotransferase (rxn01354_c0), EC 2.7.1.40
   H+ + Phosphoenolpyruvate + dGDP -> Pyruvate + dGTP  (cytosol)
   Genes: NZ_CP033898_1_867571_868974

10. NTP:pyruvate O2-phosphotransferase (rxn01667_c0), EC 2.7.1.40
   H+ + Phosphoenolpyruvate + NDP -> Pyruvate + NTP  (cytosol)
   Genes: NZ_CP033898_1_867571_868974

11. D-glucose-6-phosphate aldose-ketose-isomerase (rxn00558_c0), EC 5.3.1.9
   D-glucose-6-phosphate <-> D-fructose-6-phosphate  (cytosol)
   Genes: NZ_CP033898_1_1668844_1670478

12. beta-D-Glucose 6-phosphate ketol-isomerase (rxn02380_c0), EC 5.3.1.9
   beta-D-Glucose 6-phosphate <-> D-fructose-6-phosphate  (cytosol)
   Genes: NZ_CP033898_1_1668844_1670478

13. D-fructose-1,6-bisphosphate D-glyceraldehyde-3-phosphate-lyase (glycerone-phosphate-forming) (rxn00786_c0), EC 4.1.2.13, 4.1.2.7
   D-fructose-1,6-bisphosphate <-> Glycerone-phosphate + Glyceraldehyde3-phosphate  (cytosol)

14. D-glyceraldehyde-3-phosphate aldose-ketose-isomerase (rxn00747_c0), EC 5.3.1.1
   Glyceraldehyde3-phosphate <-> Glycerone-phosphate  (cytosol)
   Genes: NZ_CP033898_1_1140176_1140943

15. Sedoheptulose 1,7-bisphosphate D-glyceraldehyde-3-phosphate-lyase (rxn01334_c0), EC 4.1.2.13, 4.1.2.7
   Sedoheptulose 1,7-bisphosphate <-> Glycerone-phosphate + D-Erythrose4-phosphate  (cytosol)

16. D-Fructose 1-phosphate D-glyceraldehyde-3-phosphate-lyase (rxn01870_c0), EC 4.1.2.13, 4.1.2.7
   D-fructose-1-phosphate <-> Glycerone-phosphate + D-Glyceraldehyde  (cytosol)

17. beta-D-fructose-1,6-bisphosphate D-glyceraldehyde-3-phosphate-lyase (glycerone-phosphate-forming) (rxn15116_c0), EC 4.1.2.13, 4.1.2.7
   1,6-di-O-phosphonato-beta-D-fructofuranose <-> Glycerone-phosphate + Glyceraldehyde3-phosphate  (cytosol)

18. 2-Phospho-D-glycerate 2,3-phosphomutase (rxn01106_c0), EC 5.4.2.11, 3.1.3.13
   2-Phospho-D-glycerate <-> 3-Phosphoglycerate  (cytosol)
   Genes: NZ_CP033898_1_2128075_2127377

19. alpha-D-Glucose 6-phosphate ketol-isomerase (rxn01977_c0), EC 5.3.1.9
   D-glucose-6-phosphate <-> beta-D-Glucose 6-phosphate  (cytosol)
   Genes: NZ_CP033898_1_1668844_1670478

20. 3-Phospho-D-erythronate hydro-lyase (rxn02936_c0), EC 4.2.1.11
   3-Phospho-D-erythronate <-> H2O + Phosphoenol-4-deoxy-3-tetrulosonate  (cytosol)
   Genes: NZ_CP033898_1_1588086_1586815

21. alpha-D-Glucose 6-phosphate ketol-isomerase (rxn15364_c0), EC 5.3.1.9
   6-O-phosphonato-alpha-D-glucopyranose <-> 6-O-phosphonato-beta-D-fructofuranose  (cytosol)
   Genes: NZ_CP033898_1_1668844_1670478